2841596.3 (emmamglass/ProbioticsAndWomensHealth): Fructose and mannose metabolism
Organism: Hallella faecis
18 reactions and 27 genes.
The model file names no subsystems; reactions are grouped by the subsystem or pathway that their identifiers have in BiGG, VMH, KEGG or MetaCyc, so a group may be only a fragment of its pathway.
Gene identifiers with a prefix, such as pit:PIN17_A1440, appear to be sequence matches in KEGG and can belong to other species.

1. Mannose-1-Phosphate Guanylyltransferase (rxn33633_c), EC 2.7.7.13
   D-Mannose1-phosphate + GTP -> PPi + GDP-mannose  (cytosol)
   Genes: pit:PIN17_A1440 or ful:C4N20_04100 or pdt:Prede_1217 or pet:PEIBARAKI_6548

2. GDP-D-mannose 4,6-dehydratase (rxn38114_c), EC 4.2.1.47
   GDP-mannose -> H2O + GDP-4-dehydro-D-rhamnose  (cytosol)
   Genes: pit:PIN17_A1441

3. GDP-L-fucose synthase (rxn32399_c), EC 1.1.1.271
   GDP-4-dehydro-D-rhamnose + NADPH + H+ <-> GDP-L-fucose + NADP  (cytosol)
   Genes: pmz:HMPREF0659_A6868 or pje:CRM71_10135

4. D-Allose-6-Phosphate Aldose-Ketose-Isomerase (rxn08113_c), EC 5.3.1.-
   D-Allose 6-phosphate <-> Allulose 6-phosphate  (cytosol)
   Genes: pdt:Prede_1739 or dfg:B0537_15720

5. L-Fucose Aldose-Ketose-Isomerase (rxn02263_c), EC 5.3.1.25, 5.3.1.3
   L-Fucose <-> L-Fuculose  (cytosol)
   Genes: bcac:CGC64_09830

6. L-fucose:NAD+ 1-oxidoreductase (rxn14044_c), EC 1.1.1.122
   NAD + L-Fucose <-> L-Fucono-1,5-lactone + NADH + H+  (cytosol)
   Genes: sof:NCTC11214_00914

7. beta-D-Fructan fructohydrolase (rxn15088_c), EC 3.2.1.80
   Levan + H2O <-> D-Fructose  (cytosol)
   Genes: pri:PRIO_1686

8. ATP:D-fructose 6-phosphotransferase (rxn32658_c), EC 2.7.1.1, 2.7.1.4
   ATP + D-Fructose <-> ADP + H+ + 6-O-phosphonato-beta-D-fructofuranose  (cytosol)
   Genes: pdt:Prede_1504 or peo:AS203_11330

9. D-mannose-6-phosphate aldose-ketose-isomerase (rxn32684_c), EC 5.3.1.8
   D-mannose-6-phosphate <-> 6-O-phosphonato-beta-D-fructofuranose  (cytosol)
   Genes: pary:A4V02_09735 or poc:NCTC13071_01282

10. Diphosphate:Beta-D-Fructose-6-Phosphate 1-Phosphotransferase (rxn15298_c), EC 2.7.1.90
   PPi + 6-O-phosphonato-beta-D-fructofuranose <-> Phosphate + H+ + 1,6-di-O-phosphonato-beta-D-fructofuranose  (cytosol)
   Genes: pdt:Prede_1880

11. alpha-D-Glucose aldose-ketose-isomerase (rxn32387_c), EC 5.3.1.5
   ALPHA-D-GLUCOSE <-> D-Fructose  (cytosol)
   Genes: pdt:Prede_1775

12. L-Fuculose-1-Phosphate Lactaldehyde-Lyase (rxn31851_c), EC 4.1.2.17
   L-Fuculose1-phosphate <-> L-Lactaldehyde + Glycerone-phosphate  (cytosol)
   Genes: tko:TK2132

13. L-Rhamnulose-1-phosphate lactaldehyde-lyase (rxn01621_c), EC 4.1.2.19
   L-Rhamnulose 1-phosphate <-> Glycerone-phosphate + L-Lactaldehyde  (cytosol)
   Genes: pdt:Prede_0964

14. D-Fructose 1-phosphate D-glyceraldehyde-3-phosphate-lyase (rxn38459_c), EC 4.1.2.13
   D-fructose-1-phosphate <-> D-Glyceraldehyde + Glycerone-phosphate  (cytosol)
   Genes: poc:NCTC13071_02388

15. L-Rhamnose ketol-isomerase (rxn15338_c), EC 5.3.1.14
   alpha-L-Rhamnose <-> L-Rhamnulose  (cytosol)
   Genes: pdt:Prede_0971

16. ATP:L-rhamnulose 1-phosphotransferase (rxn02161_c), EC 2.7.1.5
   L-Rhamnulose + ATP <-> L-Rhamnulose 1-phosphate + ADP + H+  (cytosol)
   Genes: bcac:CGC64_09820 or pdt:Prede_0972

17. D-Mannose 6-phosphate 1,6-phosphomutase (rxn32754_c), EC 5.4.2.8
   D-Mannose1-phosphate <-> D-mannose-6-phosphate  (cytosol)
   Genes: lmf:LMOf2365_1901 or pdt:Prede_0474

18. ATP:6-deoxy-L-galactose 1-phosphotransferase (rxn02262_c), EC 2.7.1.52
   L-Fucose + ATP <-> L-Fucose 1-phosphate + ADP + H+  (cytosol)
   Genes: sus:Acid_0569

Genes: pit:PIN17_A1440, ful:C4N20_04100, pdt:Prede_1217, pet:PEIBARAKI_6548, pdt:Prede_1739, dfg:B0537_15720, pary:A4V02_09735, poc:NCTC13071_01282, pmz:HMPREF0659_A6868, pje:CRM71_10135, bcac:CGC64_09830, sof:NCTC11214_00914, pdt:Prede_1880, bcac:CGC64_09820, pdt:Prede_0972, pdt:Prede_1504, peo:AS203_11330, pri:PRIO_1686, pdt:Prede_1775, tko:TK2132, pdt:Prede_0971, lmf:LMOf2365_1901, pdt:Prede_0474, pdt:Prede_0964, poc:NCTC13071_02388, pit:PIN17_A1441, sus:Acid_0569